Peptidoglycan biosynthesis in marine gamma proteobacterium HTCC2143

Class: Cell wall biogenesis. Proteins placed by automatic annotation (unreviewed entries).

Member: D-alanine--D-alanine ligase (EC 6.3.2.4). Genes: ddl (GP2143_10872, A0YHL6)
  2 D-alanine + ATP = D-alanyl-D-alanine + ADP + phosphate + H(+) [RHEA:11224]
Member: UDP-N-acetylmuramate dehydrogenase (EC 1.3.1.98). Genes: murB (GP2143_06973, A0YHA1)
  UDP-N-acetyl-alpha-D-muramate + NADP(+) = UDP-N-acetyl-3-O-(1-carboxyvinyl)-alpha-D-glucosamine + NADPH + H(+) [RHEA:12248]
Member: glutamate racemase (EC 5.1.1.3). Genes: murI (GP2143_03993, A0YDF0)
  L-glutamate = D-glutamate [RHEA:12813]
Member: UDP-N-acetylmuramoyl-L-alanine--D-glutamate ligase (EC 6.3.2.9). Genes: murD (GP2143_10892, A0YHM0)
  UDP-N-acetyl-alpha-D-muramoyl-L-alanine + D-glutamate + ATP = UDP-N-acetyl-alpha-D-muramoyl-L-alanyl-D-glutamate + ADP + phosphate + H(+) [RHEA:16429]
Member: UDP-N-acetylglucosamine 1-carboxyvinyltransferase (EC 2.5.1.7). Genes: murA (GP2143_00262, A0YET0)
  phosphoenolpyruvate + UDP-N-acetyl-alpha-D-glucosamine = UDP-N-acetyl-3-O-(1-carboxyvinyl)-alpha-D-glucosamine + phosphate [RHEA:18681]
Member: UDP-N-acetylmuramate--L-alanine ligase (EC 6.3.2.8). Genes: murC (GP2143_10877, A0YHL7)
  UDP-N-acetyl-alpha-D-muramate + L-alanine + ATP = UDP-N-acetyl-alpha-D-muramoyl-L-alanine + ADP + phosphate + H(+) [RHEA:23372]
Member: UDP-N-acetylmuramoyl-L-alanyl-D-glutamate--2,6-diaminopimelate ligase (EC 6.3.2.13). Genes: murE (GP2143_10907, A0YHM3)
  UDP-N-acetyl-alpha-D-muramoyl-L-alanyl-D-glutamate + meso-2,6-diaminopimelate + ATP = UDP-N-acetyl-alpha-D-muramoyl-L-alanyl-gamma-D-glutamyl-meso-2,6-diaminopimelate + ADP + phosphate + H(+) [RHEA:23676]
Member: peptidoglycan glycosyltransferase (EC 2.4.99.28). Genes: GP2143_15026 (A0Y8X5), mrdB (GP2143_00742, A0YF26), ftsW (GP2143_10887, A0YHL9), GP2143_12351 (A0YHU8)
  [GlcNAc-(1->4)-Mur2Ac(oyl-L-Ala-gamma-D-Glu-L-Lys-D-Ala-D-Ala)](n)-di-trans,octa-cis-undecaprenyl diphosphate + beta-D-GlcNAc-(1->4)-Mur2Ac(oyl-L-Ala-gamma-D-Glu-L-Lys-D-Ala-D-Ala)-di-trans,octa-cis-undecaprenyl diphosphate = [GlcNAc-(1->4)-Mur2Ac(oyl-L-Ala-gamma-D-Glu-L-Lys-D-Ala-D-Ala)](n+1)-di-trans,octa-cis-undecaprenyl diphosphate + di-trans,octa-cis-undecaprenyl diphosphate + H(+) [RHEA:23708]
Member: UDP-N-acetylmuramoyl-tripeptide--D-alanyl-D-alanine ligase (EC 6.3.2.10). Genes: murF (GP2143_10902, A0YHM2)
  D-alanyl-D-alanine + UDP-N-acetyl-alpha-D-muramoyl-L-alanyl-gamma-D-glutamyl-meso-2,6-diaminopimelate + ATP = UDP-N-acetyl-alpha-D-muramoyl-L-alanyl-gamma-D-glutamyl-meso-2,6-diaminopimeloyl-D-alanyl-D-alanine + ADP + phosphate + H(+) [RHEA:28374]
Member: phospho-N-acetylmuramoyl-pentapeptide-transferase (EC 2.7.8.13). Genes: mraY (GP2143_10897, A0YHM1)
  UDP-N-acetyl-alpha-D-muramoyl-L-alanyl-gamma-D-glutamyl-meso-2,6-diaminopimeloyl-D-alanyl-D-alanine + di-trans,octa-cis-undecaprenyl phosphate = di-trans,octa-cis-undecaprenyl diphospho-N-acetyl-alpha-D-muramoyl-L-alanyl-D-glutamyl-meso-2,6-diaminopimeloyl-D-alanyl-D-alanine + UMP [RHEA:28386]
Member: undecaprenyldiphospho-muramoylpentapeptide beta-N-acetylglucosaminyltransferase (EC 2.4.1.227). Genes: murG (GP2143_10882, A0YHL8)
  di-trans,octa-cis-undecaprenyl diphospho-N-acetyl-alpha-D-muramoyl-L-alanyl-D-glutamyl-meso-2,6-diaminopimeloyl-D-alanyl-D-alanine + UDP-N-acetyl-alpha-D-glucosamine = di-trans,octa-cis-undecaprenyl diphospho-[N-acetyl-alpha-D-glucosaminyl-(1->4)]-N-acetyl-alpha-D-muramoyl-L-alanyl-D-glutamyl-meso-2,6-diaminopimeloyl-D-alanyl-D-alanine + UDP + H(+) [RHEA:31227]
Other members. Genes: murJ (GP2143_10372, A0YDW1), GP2143_00727 (A0YF23), mrdA (GP2143_00747, A0YF27), GP2143_09015 (A0YFB9), GP2143_09020 (A0YFC0), ftsI (GP2143_10912, A0YHM4)
